Organism: Fulvimarina manganoxydans. Proteins placed by automatic annotation (unreviewed entries).

Sub-pathway: L-threonine from L-aspartate
Step 1 of 5: aspartate kinase (EC 2.7.2.4). Genes: SAMN06297251_101191 (A0A1W1YE58)
  L-aspartate + ATP = 4-phospho-L-aspartate + ADP [RHEA:23776]
Step 2 of 5: aspartate-semialdehyde dehydrogenase (EC 1.2.1.11). Genes: asd (SAMN06297251_12446, A0A1W2EE43)
  L-aspartate 4-semialdehyde + phosphate + NADP(+) = 4-phospho-L-aspartate + NADPH + H(+) [RHEA:24284]
Step 4 of 5: homoserine kinase (EC 2.7.1.39). Genes: thrB (SAMN06297251_1243, A0A1W2ED59)
  L-homoserine + ATP = O-phospho-L-homoserine + ADP + H(+) [RHEA:13985]
Step 5 of 5: threonine synthase (EC 4.2.3.1). Genes: SAMN06297251_103246 (A0A1W1ZZZ3)
  O-phospho-L-homoserine + H2O = L-threonine + phosphate [RHEA:10840]

Not placed at a step:
Other members. Genes: SAMN06297251_11118 (A0A1W2CRA6)

Pathway: L-threonine biosynthesis (amino-acid biosynthesis) in Fulvimarina manganoxydans.
